MapMan bin: RNA biosynthesis > RNA polymerase II-dependent transcription > transcription elongation > SPT4-SPT5 transcription elongation complex > component SPT5
Species: Erigeron canadensis
Database: MapMan bin assignment (PLAZA 5.0)
Identifier: 15.3.5.3.2
Parent bin: RNA biosynthesis > RNA polymerase II-dependent transcription > transcription elongation > SPT4-SPT5 transcription elongation complex

Genes assigned to this bin (2):
- ECA240G4004
- ECA247G0063
